Organism: Mus musculus (translated from human by orthology)

Regulation collected from pathway and interaction resources:
1. Nr1i2 (Nuclear receptor subfamily 1 group I member 2) induces transcription of [this gene product] [HTRI, HTRIdb, DoRothEA confidence D; PMID 19129222]

Target: Cep112
Identifier: Q5PR68
Protein name: Centrosomal protein of 112 kDa